Organism: Sorghum bicolor
Source: MapMan bin assignment (PLAZA 5.0)

Genes assigned to this bin (1):
- LOC8060106 (sedoheptulose-1,7-bisphosphatase, chloroplastic)

MapMan bin: Photosynthesis > calvin cycle > sedoheptulose-1,7-bisphosphatase
Identifier: 1.2.8
Parent bin: Photosynthesis > calvin cycle
